Organism: Pseudoduganella namucuonensis. Proteins placed by automatic annotation (unreviewed entries).

Member: preQ1 synthase (EC 1.7.1.13). Genes: queF (SAMN05216552_101666, A0A1I7KCY3)
  7-aminomethyl-7-carbaguanine + 2 NADP(+) = 7-cyano-7-carbaguanine + 2 NADPH + 3 H(+) [RHEA:13409]
Member: tRNA-guanosine(34) preQ1 transglycosylase (EC 2.4.2.29). Genes: tgt (SAMN05216552_102534, A0A1I7L9Q9)
  7-aminomethyl-7-carbaguanine + guanosine(34) in tRNA = 7-aminomethyl-7-carbaguanosine(34) in tRNA + guanine [RHEA:24104]
Member: S-adenosylmethionine:tRNA ribosyltransferase-isomerase (EC 2.4.99.17). Genes: queA (SAMN05216552_102533, A0A1I7LA54)
  7-aminomethyl-7-carbaguanosine(34) in tRNA + S-adenosyl-L-methionine = epoxyqueuosine(34) in tRNA + adenine + L-methionine + 2 H(+) [RHEA:32155]
Member: epoxyqueuosine reductase (EC 1.17.99.6). Genes: queG (SAMN05216552_1002316, A0A1I7FVR9)
  epoxyqueuosine(34) in tRNA + AH2 = queuosine(34) in tRNA + A + H2O [RHEA:32159]

Pathway: tRNA-queuosine biosynthesis (trna modification) in Pseudoduganella namucuonensis.
